EMBL GEMs Halomonas salina B6: Cysteine Metabolism
Organism: Halomonas salina B6
13 reactions and 22 genes.
The model file names no subsystems; reactions are grouped by the subsystem or pathway that their identifiers have in BiGG, VMH, KEGG or MetaCyc, so a group may be only a fragment of its pathway.

1. Alanyl aminopeptidase (cys-gly) (AMPTASECG), EC 3.4.13.18
   Cys-Gly + H2O → L-Cysteine + Glycine  (cytosol)
   Genes: WP_040183971.1 or WP_040184085.1 or WP_040184133.1 or WP_040187869.1

2. Cysteine Desulfhydrase (CYSDS), EC 4.4.1.8
   L-Cysteine + H2O → Hydrogen sulfide + Ammonium + Pyruvate  (cytosol)
   Genes: WP_040186357.1

3. Cysteine synthase (CYSS), EC 2.5.1.65
   O-Acetyl-L-serine + Hydrogen sulfide → Acetate + L-Cysteine + H+  (cytosol)
   Genes: WP_040187414.1

4. Cysteine desulfurase (CYSDSF)
   L-Cysteine → L-Alanine + Sulfur  (cytosol)
   Genes: WP_040184133.1

5. Sulfate adenyltransferase (SADT2), EC 2.7.7.4
   ATP + GTP + H2O + Sulfate → Adenosine 5'-phosphosulfate + GDP + Phosphate + Diphosphate  (cytosol)
   Genes: WP_040183140.1 or (WP_040184858.1 and WP_052448667.1)

6. Adenylyl-sulfate kinase (ADSK), EC 2.7.1.25
   Adenosine 5'-phosphosulfate + ATP → ADP + H+ + 3'-Phosphoadenylyl sulfate  (cytosol)
   Genes: WP_040186283.1

7. Phosphoadenylyl-sulfate reductase (thioredoxin) (PAPSR), EC 1.8.4.8
   3'-Phosphoadenylyl sulfate + Reduced thioredoxin → 2 H+ + Adenosine 3',5'-bisphosphate + Sulfite + Oxidized thioredoxin  (cytosol)
   Genes: WP_040183071.1 or WP_040187800.1 or WP_040187802.1 or (WP_040184905.1 and WP_040187800.1) or (WP_040187373.1 and WP_040187800.1) or (WP_040187800.1 and WP_040187802.1)

8. 3',5'-bisphosphate nucleotidase (BPNT), EC 3.1.3.7
   H2O + Adenosine 3',5'-bisphosphate → AMP + Phosphate  (cytosol)
   Genes: WP_040186957.1

9. Sulfite reductase  NADPH2 (SULR), EC 1.8.1.2
   5 H+ + 3 Nicotinamide adenine dinucleotide phosphate - reduced + Sulfite → 3 H2O + Hydrogen sulfide + 3 Nicotinamide adenine dinucleotide phosphate  (cytosol)
   Genes: WP_040186615.1

10. Phosphoadenylyl-sulfate reductase (glutaredoxin) (PAPSR2), EC 1.8.4.8
   Glutaredoxin (reduced) + 3'-Phosphoadenylyl sulfate → Glutaredoxin (oxidized) + 2 H+ + Adenosine 3',5'-bisphosphate + Sulfite  (cytosol)
   Genes: WP_040186631.1 or WP_040187170.1 or WP_040187800.1 or (WP_040186631.1 and WP_040187800.1) or (WP_040187170.1 and WP_040187800.1)

11. Serine O-acetyltransferase (SERAT), EC 2.3.1.30
   Acetyl-CoA + L-Serine ⇌ O-Acetyl-L-serine + Coenzyme A  (cytosol)
   Genes: WP_040184136.1 or WP_052448837.1

12. O-acetyl-L-serine sulfhydrylase (SLCYSS), EC 2.5.1.47
   O-Acetyl-L-serine + Thiosulfate → Acetate + S-Sulfo-L-cysteine  (cytosol)
   Genes: WP_040187038.1 or WP_040187414.1

13. S-sulfo-L-cysteine sulfite lyase (SCYSSL)
   2 Reduced glutathione + S-Sulfo-L-cysteine → L-Cysteine + Oxidized glutathione + H+ + Sulfite  (cytosol)

Genes: WP_040186283.1, WP_040183971.1, WP_040184085.1, WP_040184133.1, WP_040187869.1, WP_040186957.1, WP_040186357.1, WP_040187414.1, WP_040183071.1, WP_040187800.1, WP_040187802.1, WP_040184905.1, WP_040187373.1, WP_040186631.1, WP_040187170.1, WP_040183140.1, WP_040184858.1, WP_052448667.1, WP_040184136.1, WP_052448837.1, WP_040187038.1, WP_040186615.1